# Alanine, aspartate and glutamate metabolism - Olleya sp. Bg11-27
KEGG pathway oll00250
Organism: Olleya sp. Bg11-27 (Prokaryotes > Bacteria > Bacteroidota > Olleya)
Derived from the reference map by orthology, which does not show that the pathway is active here.
Class: Metabolism > Amino acid metabolism

Reactions:
* Succinate semialdehyde => Succinate. Succinate semialdehyde + NAD+ + H2O <=> Succinate + NADH + H+ (R00713, EC 1.2.1.16). Catalysed by succinate-semialdehyde dehydrogenase / glutarate-semialdehyde dehydrogenase: CW732_13300, CW732_16945.
* Succinate semialdehyde => Succinate. Succinate semialdehyde + NADP+ + H2O <=> Succinate + NADPH + H+ (R00714, EC 1.2.1.16, 1.2.1.79). Catalysed by succinate-semialdehyde dehydrogenase / glutarate-semialdehyde dehydrogenase: CW732_13300, CW732_16945.
* L-Glutamate <=> Ammonia + 2-Oxoglutarate. L-Glutamate + NAD+ + H2O <=> 2-Oxoglutarate + Ammonia + NADH + H+ (R00243, EC 1.4.1.2). Catalysed by glutamate dehydrogenase: CW732_15310.
* L-Glutamate <=> Ammonia + 2-Oxoglutarate. L-Glutamate + NADP+ + H2O <=> 2-Oxoglutarate + Ammonia + NADPH + H+ (R00248, EC 1.4.1.13, 1.4.1.4). Catalysed by glutamate dehydrogenase (NADP+): CW732_01880; glutamate synthase (NADPH) large chain: CW732_02730; glutamate synthase (NADPH) small chain: gltD (CW732_02735).
* L-Glutamine + 2-Oxoglutarate => L-Glutamate. 2 L-Glutamate + NADP+ <=> L-Glutamine + 2-Oxoglutarate + NADPH + H+ (R00114, EC 1.4.1.13). Catalysed by glutamate synthase (NADPH) large chain: CW732_02730; glutamate synthase (NADPH) small chain: gltD.
* L-Glutamate => L-Glutamine. ATP + L-Glutamate + Ammonia <=> ADP + Orthophosphate + L-Glutamine (R00253, EC 6.3.1.2). Catalysed by glutamine synthetase: CW732_17520, CW732_17525.
* L-Glutamine => Ammonia + L-Glutamate. L-Glutamine + H2O <=> L-Glutamate + Ammonia (R00256, EC 3.5.1.2, 6.3.5.5). Catalysed by glutaminase: CW732_13785; carbamoyl-phosphate synthase large subunit: CW732_16370; carbamoyl-phosphate synthase small subunit: CW732_17930.
* L-Glutamine => Carbamoyl phosphate. 2 ATP + L-Glutamine + HCO3- + H2O <=> 2 ADP + Orthophosphate + L-Glutamate + Carbamoyl phosphate (R00575, EC 6.3.5.5). Catalysed by carbamoyl-phosphate synthase large subunit: CW732_16370; carbamoyl-phosphate synthase small subunit: CW732_17930.
* 2-Oxoglutaramate => 2-Oxoglutarate. 2-Oxoglutaramate + H2O <=> 2-Oxoglutarate + Ammonia (R00269, EC 3.5.1.3). Catalysed by omega-amidase: CW732_04540.
* L-Glutamine => D-Glucosamine 6-phosphate. L-Glutamine + D-Fructose 6-phosphate <=> L-Glutamate + D-Glucosamine 6-phosphate (R00768, EC 2.6.1.16). Catalysed by glutamine---fructose-6-phosphate transaminase (isomerizing): glmS (CW732_01785).
* L-Glutamine => 5-Phosphoribosylamine. 5-Phosphoribosylamine + Diphosphate + L-Glutamate <=> L-Glutamine + 5-Phospho-alpha-D-ribose 1-diphosphate + H2O (R01072, EC 2.4.2.14). Catalysed by amidophosphoribosyltransferase: CW732_02315.
* (S)-1-Pyrroline-5-carboxylate <=> L-Glutamate. (S)-1-Pyrroline-5-carboxylate + NAD+ + 2 H2O <=> L-Glutamate + NADH + H+ (R00707, EC 1.2.1.88). Catalysed by 1-pyrroline-5-carboxylate dehydrogenase: pruA (CW732_00235).
* (S)-1-Pyrroline-5-carboxylate <=> L-Glutamate. (S)-1-Pyrroline-5-carboxylate + NADP+ + 2 H2O <=> L-Glutamate + NADPH + H+ (R00708, EC 1.2.1.88). Catalysed by 1-pyrroline-5-carboxylate dehydrogenase: pruA.
* Pyruvate => L-Alanine. L-Alanine + NAD+ + H2O <=> Pyruvate + Ammonia + NADH + H+ (R00396, EC 1.4.1.1). Catalysed by alanine dehydrogenase: CW732_13535.
* L-Alanine => Pyruvate. L-Alanine + Glyoxylate <=> Pyruvate + Glycine (R00369, EC 2.6.1.44). Catalysed by alanine-glyoxylate transaminase / serine-glyoxylate transaminase / serine-pyruvate transaminase: CW732_08920.
* 2-Oxosuccinamate => Oxaloacetate. 2-Oxosuccinamate + H2O <=> Oxaloacetate + Ammonia (R00348, EC 3.5.1.3). Catalysed by omega-amidase: CW732_04540.
* L-Aspartate <=> Oxaloacetate. L-Aspartate + 2-Oxoglutarate <=> Oxaloacetate + L-Glutamate (R00355, EC 2.6.1.1). Catalysed by aspartate aminotransferase: CW732_06145, CW732_07160.
* L-Aspartate => L-Alanine. L-Aspartate <=> L-Alanine + CO2 (R00397, EC 4.1.1.12). Catalysed by aspartate 4-decarboxylase: CW732_12970.
* L-Asparagine => L-Aspartate. L-Asparagine + H2O <=> L-Aspartate + Ammonia (R00485, EC 3.5.1.1). Catalysed by L-asparaginase: CW732_05405.
* L-Aspartate <=> D-Aspartate (R00491, EC 5.1.1.13). Catalysed by aspartate racemase: CW732_14410.
* L-Aspartate <=> L-Asparagine. ATP + L-Aspartate + L-Glutamine + H2O <=> AMP + Diphosphate + L-Asparagine + L-Glutamate (R00578, EC 6.3.5.4). Catalysed by asparagine synthase (glutamine-hydrolysing): asnB (CW732_17755).
* L-Aspartate => N6-(1,2-Dicarboxyethyl)-AMP. GTP + IMP + L-Aspartate <=> GDP + Orthophosphate + N6-(1,2-Dicarboxyethyl)-AMP (R01135, EC 6.3.4.4). Catalysed by adenylosuccinate synthase: CW732_08080, CW732_18855.
* N6-(1,2-Dicarboxyethyl)-AMP => Fumarate. N6-(1,2-Dicarboxyethyl)-AMP <=> Fumarate + AMP (R01083, EC 4.3.2.2). Catalysed by adenylosuccinate lyase: CW732_16215.
* L-Aspartate => N-Carbamoyl-L-aspartate. Carbamoyl phosphate + L-Aspartate <=> Orthophosphate + N-Carbamoyl-L-aspartate (R01397, EC 2.1.3.2). Catalysed by aspartate carbamoyltransferase catalytic subunit: CW732_11405.
* L-Aspartate => N-(L-Arginino)succinate. ATP + L-Citrulline + L-Aspartate <=> AMP + Diphosphate + N-(L-Arginino)succinate (R01954, EC 6.3.4.5). Catalysed by argininosuccinate synthase: CW732_02775.
* N-(L-Arginino)succinate => Fumarate. N-(L-Arginino)succinate <=> Fumarate + L-Arginine (R01086, EC 4.3.2.1). Catalysed by argininosuccinate lyase: argH (CW732_02740).

Compounds on the reference map, across all species:
Ammonia; Pyruvate; L-Glutamate; 2-Oxoglutarate; Oxaloacetate; L-Alanine; Succinate; L-Aspartate; L-Glutamine; Fumarate; L-Asparagine; Citrate; Carbamoyl phosphate; Succinate semialdehyde; 4-Aminobutanoate; D-Glucosamine 6-phosphate; D-Aspartate; N-Carbamoyl-L-aspartate; 2-Oxoglutaramate; N-Acetyl-L-aspartate; 2-Oxosuccinamate; 5-Phosphoribosylamine; N-(L-Arginino)succinate; N6-(1,2-Dicarboxyethyl)-AMP; (S)-1-Pyrroline-5-carboxylate; N-Acetylaspartylglutamate; beta-Citryl-L-glutamate; N-Acetylaspartylglutamylglutamate

Related pathways:
* Glycolysis / Gluconeogenesis; Citrate cycle (TCA cycle); Arginine biosynthesis; Purine metabolism; Pyrimidine metabolism; Glycine, serine and threonine metabolism; Monobactam biosynthesis; Lysine biosynthesis; Arginine and proline metabolism; Histidine metabolism; beta-Alanine metabolism; Cyanoamino acid metabolism; D-Amino acid metabolism; Glutathione metabolism; Amino sugar and nucleotide sugar metabolism; Pyruvate metabolism; Glyoxylate and dicarboxylate metabolism; Butanoate metabolism; C5-Branched dibasic acid metabolism; Nicotinate and nicotinamide metabolism; Pantothenate and CoA biosynthesis; Porphyrin metabolism; Nitrogen metabolism
